# Protein homeostasis > proteolysis > metallopeptidase activities > carboxypeptidase activities

Organism: Zoysia japonica ssp. nagirizaki
Source: MapMan bin assignment (PLAZA 5.0)

Protein homeostasis > proteolysis > metallopeptidase activities > carboxypeptidase activities > M14-class carboxypeptidase (1):
Zjn_sc00152.1.g00600.1.sm.mkhc

Protein homeostasis > proteolysis > metallopeptidase activities > carboxypeptidase activities > M14-class carboxypeptidase (SOL) (1):
Zjn_sc00049.1.g00440.1.am.mkhc

Protein homeostasis > proteolysis > metallopeptidase activities > carboxypeptidase activities > M28-class carboxypeptidase (5):
Zjn_sc00011.1.g02850.1.sm.mkhc, Zjn_sc00011.1.g03000.1.sm.mk, Zjn_sc00013.1.g06680.1.am.mk, Zjn_sc00029.1.g05350.1.sm.mkhc, Zjn_sc00056.1.g02540.1.am.mkhc

Identifier: 19.4.5.7
Parent bin: Protein homeostasis > proteolysis > metallopeptidase activities
Child terms with annotated genes: Protein homeostasis > proteolysis > metallopeptidase activities > carboxypeptidase activities > M14-class carboxypeptidase (1); Protein homeostasis > proteolysis > metallopeptidase activities > carboxypeptidase activities > M14-class carboxypeptidase (SOL) (1); Protein homeostasis > proteolysis > metallopeptidase activities > carboxypeptidase activities > M28-class carboxypeptidase (5)
